Organism: Rhodobium orientis. Proteins placed by automatic annotation (unreviewed entries).

Sub-pathway: isocitrate from oxaloacetate
Step 1 of 2: citrate synthase (unknown stereospecificity) (EC 2.3.3.16); citrate (Si)-synthase (EC 2.3.3.1). Genes: gltA (CH339_04510, A0A327JTL2)
  oxaloacetate + acetyl-CoA + H2O = citrate + CoA + H(+) [RHEA:16845]
Step 2 of 2: aconitate hydratase (EC 4.2.1.3); 2-methylisocitrate dehydratase (EC 4.2.1.99). Genes: acnA (CH339_13090, A0A327JK61)
  citrate = D-threo-isocitrate [RHEA:10336]
  (2S,3R)-3-hydroxybutane-1,2,3-tricarboxylate = 2-methyl-cis-aconitate + H2O [RHEA:17941]

Sub-pathway: succinate from succinyl-CoA (ligase route)
Step 1 of 1: succinate--CoA ligase (ADP-forming) (EC 6.2.1.5); succinate--CoA ligase (GDP-forming) (EC 6.2.1.4). Genes: sucD (CH339_15140, A0A327JKP1)
  succinate + ATP + CoA = succinyl-CoA + ADP + phosphate [RHEA:17661]
  GTP + succinate + CoA = succinyl-CoA + GDP + phosphate [RHEA:22120]
Step 1 of 1: succinate--CoA ligase (ADP-forming) (EC 6.2.1.5); succinate--CoA ligase (GDP-forming) (EC 6.2.1.4); malate--CoA ligase (EC 6.2.1.9). Genes: sucC (CH339_15135, A0A327JJZ3)
  succinate + ATP + CoA = succinyl-CoA + ADP + phosphate [RHEA:17661]
  GTP + succinate + CoA = succinyl-CoA + GDP + phosphate [RHEA:22120]
  (S)-malate + ATP + CoA = (S)-malyl-CoA + ADP + phosphate [RHEA:26193]

Sub-pathway: fumarate from succinate (eukaryal route)
Step 1 of 1: succinate dehydrogenase (EC 1.3.5.1). Genes: CH339_11130 (A0A327JLD6), CH339_11120 (A0A327JLI5)
  a quinone + succinate = fumarate + a quinol [RHEA:40523]

Not placed at a step:
Other members. Genes: CH339_15250 (A0A327JKG9), sdhD (CH339_11115, A0A327JL72), CH339_01895 (A0A327JW59)

Pathway: tricarboxylic acid cycle (carbohydrate metabolism) in Rhodobium orientis.
